A KEGG organism pathway
Organism: Halorhabdus utahensis (Prokaryotes > Archaea > Methanobacteriota > Halorhabdus)
Derived from the reference map by orthology, which does not show that the pathway is active here.
Only part of this genome's gene assignments is listed here.

[Reaction sequence 1]
(1) Glycerone phosphate <=> D-Glyceraldehyde 3-phosphate. D-Glyceraldehyde 3-phosphate <=> Glycerone phosphate (R01015, EC 5.3.1.1). Catalysed by triosephosphate isomerase (TIM): Huta_0358.
(2) D-Glyceraldehyde 3-phosphate <=> 3-Phospho-D-glyceroyl phosphate. D-Glyceraldehyde 3-phosphate + Orthophosphate + NAD+ <=> 3-Phospho-D-glyceroyl phosphate + NADH + H+ (R01061, EC 1.2.1.12). Catalysed by glyceraldehyde 3-phosphate dehydrogenase (phosphorylating): Huta_2548.
(3) 3-Phospho-D-glyceroyl phosphate <=> 3-Phospho-D-glycerate. ATP + 3-Phospho-D-glycerate <=> ADP + 3-Phospho-D-glyceroyl phosphate (R01512, EC 2.7.2.3). Catalysed by phosphoglycerate kinase: Huta_2549.
(4) 3-Phospho-D-glycerate <=> 2-Phospho-D-glycerate. 2-Phospho-D-glycerate <=> 3-Phospho-D-glycerate (R01518, EC 5.4.2.12). Catalysed by 2,3-bisphosphoglycerate-independent phosphoglycerate mutase: Huta_1587.
(5) 2-Phospho-D-glycerate <=> Phosphoenolpyruvate. 2-Phospho-D-glycerate <=> Phosphoenolpyruvate + H2O (R00658, EC 4.2.1.11). Catalysed by enolase 1/2/3: Huta_2515.
(6) Phosphoenolpyruvate => Pyruvate. ATP + Pyruvate <=> ADP + Phosphoenolpyruvate (R00200, EC 2.7.1.40). Catalysed by pyruvate kinase: Huta_1475.

[Reaction sequence 2 (genes listed for only part of it)]
(1) alpha-D-Glucose => alpha-D-Glucose 6-phosphate. ATP + alpha-D-Glucose <=> ADP + alpha-D-Glucose 6-phosphate (R01786, EC 2.7.1.2). Catalysed by glucokinase: Huta_1474.
(2) alpha-D-Glucose 6-phosphate <=> D-Fructose 6-phosphate (R13199, EC 5.3.1.9). Catalysed by glucose-6-phosphate isomerase: Huta_2126.
(3) D-Fructose 6-phosphate => D-Fructose 1,6-bisphosphate. Reaction R00756 or R05805.
(4) D-Fructose 1,6-bisphosphate <=> Glycerone phosphate + D-Glyceraldehyde 3-phosphate (R01068, EC 4.1.2.13). Catalysed by fructose-bisphosphate aldolase, class II: Huta_0649; fructose-bisphosphate aldolase / 2-amino-3,7-dideoxy-D-threo-hept-6-ulosonate synthase: Huta_1178.
(5) Glycerone phosphate <=> D-Glyceraldehyde 3-phosphate. Reaction R01015 (Huta_0358), as in step 1 of reaction sequence 1.
(6) D-Glyceraldehyde 3-phosphate <=> 3-Phospho-D-glyceroyl phosphate. Reaction R01061 (Huta_2548), as in step 2 of reaction sequence 1.
(7) 3-Phospho-D-glyceroyl phosphate <=> 3-Phospho-D-glycerate. Reaction R01512 (Huta_2549), as in step 3 of reaction sequence 1.
(8) 3-Phospho-D-glycerate <=> 2-Phospho-D-glycerate. Reaction R01518 (Huta_1587), as in step 4 of reaction sequence 1.
(9) 2-Phospho-D-glycerate <=> Phosphoenolpyruvate. Reaction R00658 (Huta_2515), as in step 5 of reaction sequence 1.
(10) Phosphoenolpyruvate => Pyruvate. Reaction R00200 (Huta_1475), as in step 6 of reaction sequence 1.

[Further reactions]
- Pyruvate <=> Acetyl-CoA. 2 Reduced ferredoxin + Acetyl-CoA + CO2 + 2 H+ <=> 2 Oxidized ferredoxin + Pyruvate + CoA (R01196, EC 1.2.7.1, 1.2.7.11). Catalysed by pyruvate ferredoxin oxidoreductase alpha subunit: Huta_1481, Huta_2848; pyruvate ferredoxin oxidoreductase beta subunit: Huta_1482, Huta_2847; pyruvate ferredoxin oxidoreductase delta subunit: Huta_1480; pyruvate ferredoxin oxidoreductase gamma subunit: Huta_1479; 2-oxoglutarate/2-oxoacid ferredoxin oxidoreductase subunit alpha: Huta_0897; 2-oxoglutarate/2-oxoacid ferredoxin oxidoreductase subunit beta: Huta_0898.
- Enzyme N6-(dihydrolipoyl)lysine <=> Enzyme N6-(lipoyl)lysine. Enzyme N6-(dihydrolipoyl)lysine + NAD+ <=> Enzyme N6-(lipoyl)lysine + NADH + H+ (R07618, EC 1.8.1.4). Catalysed by dihydrolipoyl dehydrogenase: Huta_1805.
- beta-D-Glucose => beta-D-Glucose 6-phosphate. ATP + beta-D-Glucose <=> ADP + beta-D-Glucose 6-phosphate (R01600, EC 2.7.1.2). Catalysed by glucokinase: Huta_1474.
- alpha-D-Glucose 6-phosphate <=> beta-D-Glucose 6-phosphate (R02739, EC 5.3.1.9). Catalysed by glucose-6-phosphate isomerase: Huta_2126.
- alpha-D-Glucose 6-phosphate <=> beta-D-Fructose 6-phosphate (R02740, EC 5.3.1.9). Catalysed by glucose-6-phosphate isomerase: Huta_2126.
- Acetyl-CoA => Acetate. ATP + Acetate + CoA <=> ADP + Acetyl-CoA + Orthophosphate (R00229, EC 6.2.1.13). Catalysed by acetate---CoA ligase (ADP-forming): Huta_2278.
- Acetate => Acetyl-CoA. ATP + Acetate + CoA <=> AMP + Diphosphate + Acetyl-CoA (R00235, EC 6.2.1.1). Catalysed by acetyl-CoA synthetase: Huta_2845.
- (S)-Lactate <=> Pyruvate. (S)-Lactate + NAD+ <=> Pyruvate + NADH + H+ (R00703, EC 1.1.1.27). Catalysed by L-lactate dehydrogenase: Huta_0463.

This pathway is Glycolysis / Gluconeogenesis - Halorhabdus utahensis.
KEGG pathway hut00010
Class: Metabolism > Carbohydrate metabolism

[Modules complete in this genome]
- Glycolysis, core module involving three-carbon compounds (M00002)
- Pyruvate oxidation, pyruvate => acetyl-CoA (M00307)
